Organism: Homo sapiens

Components:
MIER2 (Mesoderm induction early response protein 2, UniProt Q8N344)
CDYL2 (Chromodomain Y-like protein 2, UniProt Q8N8U2)

hu.MAP: huMAP3_03637.1
Evidence: machine learning method evidence used in automatic assertion (ECO:0008004)

Complex: Predicted complex CDYL2-MIER2
Complex Portal accession: CPX-14321